Organism: Halorubrum tropicale. Proteins placed by automatic annotation (unreviewed entries).

Sub-pathway: CoA from (R)-pantothenate
Step 3 of 5: phosphopantothenoylcysteine decarboxylase (EC 4.1.1.36); phosphopantothenate--cysteine ligase (CTP) (EC 6.3.2.5). Genes: coaBC (AMR74_11850, A0A0M9ARV8)
  N-[(R)-4-phosphopantothenoyl]-L-cysteine + H(+) = (R)-4'-phosphopantetheine + CO2 [RHEA:16793]
  (R)-4'-phosphopantothenate + L-cysteine + CTP = N-[(R)-4-phosphopantothenoyl]-L-cysteine + CMP + diphosphate + H(+) [RHEA:19397]
Step 4 of 5: pantetheine-phosphate adenylyltransferase (EC 2.7.7.3). Genes: coaD (AMR74_11120, A0A0M9APF3)
  (R)-4'-phosphopantetheine + ATP + H(+) = 3'-dephospho-CoA + diphosphate [RHEA:19801]

Not placed at a step:
Member: 3-methyl-2-oxobutanoate hydroxymethyltransferase (EC 2.1.2.11). Genes: panB (AMR74_02575, A0A0M9ASD9)
  (6R)-5,10-methylene-5,6,7,8-tetrahydrofolate + 3-methyl-2-oxobutanoate + H2O = 2-dehydropantoate + (6S)-5,6,7,8-tetrahydrofolate [RHEA:11824]
Member: 2-dehydropantoate 2-reductase (EC 1.1.1.169). Genes: AMR74_09995 (A0A0M9ASP3)
  (R)-pantoate + NADP(+) = 2-dehydropantoate + NADPH + H(+) [RHEA:16233]
  (R)-pantoate + NAD(+) = 2-dehydropantoate + NADH + H(+) [RHEA:61292]
Member: aspartate 1-decarboxylase (EC 4.1.1.11). Genes: mfnA (AMR74_08730, A0A0N0UAX2)
  L-aspartate + H(+) = beta-alanine + CO2 [RHEA:19497]
Member: 4-phosphopantoate--beta-alanine ligase (EC 6.3.2.36). Genes: AMR74_11875 (A0A0N1IUY4)
  (R)-4-phosphopantoate + beta-alanine + ATP = (R)-4'-phosphopantothenate + AMP + diphosphate + H(+) [RHEA:27930]
Member: pantoate kinase (EC 2.7.1.169). Genes: AMR74_09150 (A0A0N0BRA8)
  (R)-pantoate + ATP = (R)-4-phosphopantoate + ADP + H(+) [RHEA:28246]
Member: GTP-dependent dephospho-CoA kinase (EC 2.7.1.237). Genes: AMR74_02985 (A0A0M9AUP0)
  3'-dephospho-CoA + GTP = GDP + CoA + H(+) [RHEA:61156]

Pathway: coenzyme A biosynthesis (cofactor biosynthesis) in Halorubrum tropicale.
